Aromatic Acid Breakdown in Gracilibacillus kekensis CGMCC 1 10681
Subsystem of EMBL GEMs Gracilibacillus kekensis CGMCC 1 10681, a genome-scale metabolic model of Gracilibacillus kekensis CGMCC 1 10681. It holds 3 reactions and 2 genes.
The model file names no subsystems; reactions are grouped by the subsystem or pathway that their identifiers have in BiGG, VMH, KEGG or MetaCyc, so a group may be only a fragment of its pathway.

- H+ [periplasm] + 3 Hydroxyphenylacetic acid [periplasm] => H+ [cytosol] + 3 Hydroxyphenylacetic acid [cytosol]. HPA permease, encoded by WP_073203123.1.
- H+ + NADH + O2 + 3 Hydroxyphenylacetic acid => H2O + NAD+ + 3-4-Dihydroxyphenylacetate in the cytosol. HPA monooxygenase (EC 1.14.14.9), no gene assigned.
- Phenylacetic acid [extracellular space] <=> Phenylacetic acid [periplasm]. Phenylacetic acid transport via outer membrane porin, encoded by WP_073200210.1.

Genes: WP_073203123.1, WP_073200210.1